Mitochondrial fatty acid beta-oxidation in Oreotrochilus melanogaster

Class: Lipid metabolism. Proteins placed by automatic annotation (unreviewed entries).

Member: long-chain-acyl-CoA dehydrogenase (EC 1.3.8.8). Genes: Acadl (OREMEL_R05495, A0A7L3NNY1)
  hexanoyl-CoA + oxidized [electron-transfer flavoprotein] + H(+) = (2E)-hexenoyl-CoA + reduced [electron-transfer flavoprotein] [RHEA:43464]
  oxidized [electron-transfer flavoprotein] + hexadecanoyl-CoA + H(+) = (2E)-hexadecenoyl-CoA + reduced [electron-transfer flavoprotein] [RHEA:43448]
  tetradecanoyl-CoA + oxidized [electron-transfer flavoprotein] + H(+) = (2E)-tetradecenoyl-CoA + reduced [electron-transfer flavoprotein] [RHEA:47316]
  dodecanoyl-CoA + oxidized [electron-transfer flavoprotein] + H(+) = (2E)-dodecenoyl-CoA + reduced [electron-transfer flavoprotein] [RHEA:47296]
  decanoyl-CoA + oxidized [electron-transfer flavoprotein] + H(+) = (2E)-decenoyl-CoA + reduced [electron-transfer flavoprotein] [RHEA:48176]
  octanoyl-CoA + oxidized [electron-transfer flavoprotein] + H(+) = (2E)-octenoyl-CoA + reduced [electron-transfer flavoprotein] [RHEA:48180]
  oxidized [electron-transfer flavoprotein] + (9Z)-octadecenoyl-CoA + H(+) = (2E,9Z)-octadecadienoyl-CoA + reduced [electron-transfer flavoprotein] [RHEA:47300]
  eicosanoyl-CoA + oxidized [electron-transfer flavoprotein] + H(+) = (2E)-eicosenoyl-CoA + reduced [electron-transfer flavoprotein] [RHEA:47236]
  octadecanoyl-CoA + oxidized [electron-transfer flavoprotein] + H(+) = (2E)-octadecenoyl-CoA + reduced [electron-transfer flavoprotein] [RHEA:47240]
  a long-chain 2,3-saturated fatty acyl-CoA + oxidized [electron-transfer flavoprotein] + H(+) = a long-chain (2E)-enoyl-CoA + reduced [electron-transfer flavoprotein] [RHEA:17721]
  (5Z)-tetradecenoyl-CoA + oxidized [electron-transfer flavoprotein] + H(+) = (2E,5Z)-tetradecadienoyl-CoA + reduced [electron-transfer flavoprotein] [RHEA:47448]
  docosanoyl-CoA + oxidized [electron-transfer flavoprotein] + H(+) = (2E)-docosenoyl-CoA + reduced [electron-transfer flavoprotein] [RHEA:47228]
  tetracosanoyl-CoA + oxidized [electron-transfer flavoprotein] + H(+) = (2E)-tetracosenoyl-CoA + reduced [electron-transfer flavoprotein] [RHEA:47232]
